Phospholipid metabolism in Subtercola vilae

Class: Lipid metabolism. Proteins placed by automatic annotation (unreviewed entries).

Other members. Genes: pgsA (D4765_12340, A0A4T2BXR0)
